Organism: Halothiobacillus diazotrophicus. Proteins placed by automatic annotation (unreviewed entries).

Member: enoyl-[acyl-carrier-protein] reductase (NADH) (EC 1.3.1.9). Genes: A9404_11740 (A0A191ZJD5)
  a 2,3-saturated acyl-[ACP] + NAD(+) = a (2E)-enoyl-[ACP] + NADH + H(+) [RHEA:10240]
Member: beta-ketoacyl-[acyl-carrier-protein] synthase III (EC 2.3.1.180). Genes: fabH (A9404_12830, A0A191ZJW6)
  malonyl-[ACP] + acetyl-CoA + H(+) = 3-oxobutanoyl-[ACP] + CO2 + CoA [RHEA:12080]
Member: 3-hydroxyacyl-[acyl-carrier-protein] dehydratase (EC 4.2.1.59); trans-2-decenoyl-[acyl-carrier-protein] isomerase (EC 5.3.3.14). Genes: fabA (A9404_11930, A0A191ZJA7)
  a (3R)-hydroxyacyl-[ACP] = a (2E)-enoyl-[ACP] + H2O [RHEA:13097]
  (3R)-hydroxydecanoyl-[ACP] = (2E)-decenoyl-[ACP] + H2O [RHEA:41860]
  (2E)-decenoyl-[ACP] = (3Z)-decenoyl-[ACP] [RHEA:23568]
Member: 3-oxoacyl-[acyl-carrier-protein] reductase (EC 1.1.1.100). Genes: fabG (A9404_05635, A0A191ZGC0)
  a (3R)-hydroxyacyl-[ACP] + NADP(+) = a 3-oxoacyl-[ACP] + NADPH + H(+) [RHEA:17397]
Member: beta-ketoacyl-[acyl-carrier-protein] synthase I (EC 2.3.1.41). Genes: A9404_11925 (A0A191ZJE3)
  a fatty acyl-[ACP] + malonyl-[ACP] + H(+) = a 3-oxoacyl-[ACP] + holo-[ACP] + CO2 [RHEA:22836]
  (3Z)-decenoyl-[ACP] + malonyl-[ACP] + H(+) = 3-oxo-(5Z)-dodecenoyl-[ACP] + holo-[ACP] + CO2 [RHEA:54940]
Member: beta-ketoacyl-[acyl-carrier-protein] synthase I (EC 2.3.1.41); beta-ketoacyl-[acyl-carrier-protein] synthase II (EC 2.3.1.179). Genes: A9404_05625 (A0A191ZGC1)
  a fatty acyl-[ACP] + malonyl-[ACP] + H(+) = a 3-oxoacyl-[ACP] + holo-[ACP] + CO2 [RHEA:22836]
  (9Z)-hexadecenoyl-[ACP] + malonyl-[ACP] + H(+) = 3-oxo-(11Z)-octadecenoyl-[ACP] + holo-[ACP] + CO2 [RHEA:55040]
Other members. Genes: A9404_04935 (A0A191ZFZ8), acpP (A9404_05630, A0A191ZGE8), A9404_03620 (A0A191ZK45), A9404_12225 (A0A191ZKV7)

Pathway: fatty acid biosynthesis (lipid metabolism) in Halothiobacillus diazotrophicus.
